A KEGG organism pathway
Organism: Lepidochelys kempii (Atlantic ridley) (Eukaryotes > Animals > Reptiles > Testudines)
Derived from the reference map by orthology, which does not show that the pathway is active here.
Only part of this genome's gene assignments is listed here.

## Interactions and regulation (reference wiring, genes placed by orthology)
CASP3 activates XKR9.
CASP3 inhibits ATP8A2 group (ATP8A2, ATP8A1, ATP11A, ATP11C, ATP11B).
XKR9 binds BSG.
XKR9 changes state to Phosphatidylserine.
Phosphatidylserine binds MFGE8, GAS6, PROS1, ADGRB1, 140916472 [TIMD4] and STAB1/STAB2.
MFGE8 binds ITGAV.
ITGAV binds ITGB3/ITGB5.
ITGB3/ITGB5 binds PTK2.
PTK2 phosphorylates BCAR1.
BCAR1 binds CRKL/CRK/140912270 [CRK].
CRKL/CRK/140912270 [CRK] activates DOCK1 by binding.
DOCK1 activates RAC1.
RAC1 activates ABCA7/ABCA1.
GAS6 binds MERTK, AXL and TYRO3.
MERTK indirectly activates MAPK1/MAPK3.
MAPK1/MAPK3 indirectly induces expression of PTGS2 and ATP2A2/ATP2A3/ATP2A1.
PTGS2 indirectly activates Prostaglandin E2.
Prostaglandin E2 activates PTGER4/140913526 [PTGER2].
PTGER4/140913526 [PTGER2] indirectly activates CREB1.
CREB1 induces expression of TGFB1.
ATP2A2/ATP2A3/ATP2A1 indirectly inhibits CAMK2B group (CAMK2B, CAMK2D, CAMK2G, CAMK2A).
CAMK2B group phosphorylates MAPK14 group (MAPK14, MAPK13, MAPK11, MAPK12).
MAPK14 group phosphorylates MAPKAPK2.
MAPKAPK2 changes state to ALOX5 (phosphorylation).
AXL binds ELMO1.
ELMO1 binds DOCK1.
TYRO3 binds ELMO1.
PROS1 binds MERTK and TYRO3.
ADGRB1 binds ELMO1.
140916472 [TIMD4] activates RAC1.
ATP8A2 group binds CDC50B/CDC50A.
ATP8A2 group changes state to Phosphatidylserine.
ATP binds P2RY2/P2RY12/140916989 [P2RY2].
UTP binds P2RY2/P2RY12/140916989 [P2RY2].
Sphingosine 1-phosphate binds S1PR1.
S1PR1 activates NFATC2 group (NFATC2, NFATC1, NFATC3, NFATC4).
NFATC2 group induces expression of HIF1A/ARNT.
140896156 [CX3CL1] binds CX3CR1.
CX3CR1 indirectly induces expression of MERTK.
THBS1 binds CD36.
CD36 indirectly activates MAP2K1/MAP2K2.
MAP2K1/MAP2K2 phosphorylates MAPK1/MAPK3.
ANO6 group (ANO6, ANO3, ANO4, ANO5, ANO7, ANO9, 140900101 [ANO7]) changes state to Phosphatidylserine.
CALR/CALR3 binds LRP1.
ADAM17 group (ADAM17, ADAM10, ADAM9, 140903424 [ADAM10], 140914974 [ADAM9]) inhibits MERTK.
JAK2 phosphorylates MAPK1/MAPK3.
MAPK1/MAPK3 activates CEBPB.
CEBPB induces expression of PPARG.
PPARG binds RXRA.
PPARG induces expression of MERTK, GAS6, MFGE8 and CD36.
RAB5A/RAB5B/RAB5C binds TGFBRAP1 group (TGFBRAP1, VPS8, VPS11, VPS16, VPS18, VPS33A, 140901580 [VPS11]).
S-Adenosyl-L-methionine activates DNMT3A.
DNMT3A indirectly inhibits DUSP16 group (DUSP16, DUSP2, DUSP4, DUSP8, DUSP7, DUSP5).
DUSP16 group inhibits MAPK1/MAPK3.
SLC66A1/140917229 [PQLC2] changes state to L-Arginine.
VPS11 group (VPS11, VPS16, VPS18, VPS33A, VPS39, VPS41, 140901580 [VPS11]) binds RAB7A/RAB7B.
NR1H3 induces expression of ABCA7/ABCA1 and TGFB1.
PLA2G15 activates PPARD/PPARG.

## Genes
UQCRFS1 (140896260): ubiquinol-cytochrome c reductase iron-sulfur subunit [K00411; EC 7.1.1.8]
ALOX5 (140914638): arachidonate 5-lipoxygenase [K00461; EC 1.13.11.34]
ARG1 (140908792): arginase [K01476; EC 3.5.3.1]
ARG2 (140912948): arginase [K01476; EC 3.5.3.1]
AZIN2 (140900568): ornithine decarboxylase [K01581; EC 4.1.1.17]
ODC1 (140908586): ornithine decarboxylase [K01581; EC 4.1.1.17]
CASP3 (140910562): caspase 3 [K02187; EC 3.4.22.56]
PANX1 (140909030): pannexin 1 [K03443]
PROS1 (140895575): protein S [K03908]
CX3CR1 (140906012): CX3C chemokine receptor 1 [K04192]
140913526: prostaglandin E receptor 2 [K04259]
PTGER4 (140911230): prostaglandin E receptor 4 [K04261]
P2RY2 (140907835): P2Y purinoceptor 2 [K04269]
140916989: P2Y purinoceptor 2 [K04269]
S1PR1 (140916024): sphingosine 1-phosphate receptor 1 [K04288]
P2RY12 (140917255): P2Y purinoceptor 12 [K04298]
MAP2K1 (140895107): mitogen-activated protein kinase kinase 1 [K04368; EC 2.7.12.2]
MAP2K2 (140903397): mitogen-activated protein kinase kinase 2 [K04369; EC 2.7.12.2]
MAPK1 (140898836): mitogen-activated protein kinase 1/3 [K04371; EC 2.7.11.24]
MAPK3 (140912264): mitogen-activated protein kinase 1/3 [K04371; EC 2.7.11.24]
RAC1 (140918239): Ras-related C3 botulinum toxin substrate 1 [K04392]
140903712: caspase 7 [K04397; EC 3.4.22.60]
CASP7 (140915027): caspase 7 [K04397; EC 3.4.22.60]
CRKL (140898481): C-crk adapter molecule crk [K04438]
CRK (140899735): C-crk adapter molecule crk [K04438]
140912270: C-crk adapter molecule crk [K04438]
MAPK14 (140901296): p38 MAP kinase [K04441; EC 2.7.11.24]
MAPK13 (140901317): p38 MAP kinase [K04441; EC 2.7.11.24]
MAPK11 (140905274): p38 MAP kinase [K04441; EC 2.7.11.24]
MAPK12 (140905275): p38 MAP kinase [K04441; EC 2.7.11.24]
MAPKAPK2 (140901256): mitogen-activated protein kinase-activated protein kinase 2 [K04443; EC 2.7.11.1]
NFATC1 (140906902): nuclear factor of activated T-cells, cytoplasmic 1 [K04446]
JAK2 (140911708): Janus kinase 2 [K04447; EC 2.7.10.2]
DUSP16 (140899704): dual specificity protein phosphatase [K04459; EC 3.1.3.16, 3.1.3.48]
DUSP2 (140903533): dual specificity protein phosphatase [K04459; EC 3.1.3.16, 3.1.3.48]
DUSP4 (140910059): dual specificity protein phosphatase [K04459; EC 3.1.3.16, 3.1.3.48]
DUSP8 (140912586): dual specificity protein phosphatase [K04459; EC 3.1.3.16, 3.1.3.48]
DUSP7 (140914500): dual specificity protein phosphatase [K04459; EC 3.1.3.16, 3.1.3.48]
DUSP5 (140915039): dual specificity protein phosphatase [K04459; EC 3.1.3.16, 3.1.3.48]
PPARD (140901191): peroxisome proliferator-activated receptor delta [K04504]
CAMK2B (140903701): calcium/calmodulin-dependent protein kinase (CaM kinase) II [K04515; EC 2.7.11.17]
CAMK2D (140910318): calcium/calmodulin-dependent protein kinase (CaM kinase) II [K04515; EC 2.7.11.17]
CAMK2G (140914610): calcium/calmodulin-dependent protein kinase (CaM kinase) II [K04515; EC 2.7.11.17]
CAMK2A (140915558): calcium/calmodulin-dependent protein kinase (CaM kinase) II [K04515; EC 2.7.11.17]
LRP1 (140900876): low-density lipoprotein receptor-related protein 1 (alpha-2-macroglobulin receptor) [K04550]
ADGRB1 (140906313): adhesion G protein-coupled receptor B1 [K04596]
SPHK1 (140897832): sphingosine kinase [K04718; EC 2.7.1.91]
SPHK2 (140902200): sphingosine kinase [K04718; EC 2.7.1.91]
AXL (140902144): AXL receptor tyrosine kinase [K05115; EC 2.7.10.1]
TYRO3 (140913044): TYRO3 protein tyrosine kinase 3 [K05116; EC 2.7.10.1]
MERTK (140909792): c-mer proto-oncogene tyrosine kinase [K05117; EC 2.7.10.1]
IL10 (140901259): interleukin 10 [K05443]
GAS6 (140913771): growth arrest-specific 6 [K05464]
140896156: C-X3-C motif chemokine 1 [K05508]
ABCA7 (140903070): ATP-binding cassette, subfamily A (ABC1), member 1 [K05641]
ABCA1 (140911879): ATP-binding cassette, subfamily A (ABC1), member 1 [K05641]
PTK2 (140906322): focal adhesion kinase 1 [K05725; EC 2.7.10.2]
BCAR1 (140896053): breast cancer anti-estrogen resistance 1 [K05726]
ATP2A2 (140898992): P-type Ca2+ transporter type 2A [K05853; EC 7.2.2.10]
ATP2A3 (140899767): P-type Ca2+ transporter type 2A [K05853; EC 7.2.2.10]
ATP2A1 (140912235): P-type Ca2+ transporter type 2A [K05853; EC 7.2.2.10]
CREB1 (140895849): cyclic AMP-responsive element-binding protein 1 [K05870]
ADAM17 (140908596): disintegrin and metalloproteinase domain-containing protein 17 [K06059; EC 3.4.24.86]
PLA2G15 (140896198): lysophospholipase III [K06129; EC 3.1.1.5]
CD36 (140905383): CD36 antigen [K06259]
CD47 (140895807): CD47 antigen (Rh-related antigen, integrin-associated signal transducer) [K06266]
ITGAV (140895720): integrin alpha V [K06487]
ITGB3 (140903777): integrin beta 3 [K06493]
BSG (140903408): basigin [K06535]
ITGB5 (140895456): integrin beta 5 [K06588]
ADAM10 (140894894): disintegrin and metalloproteinase domain-containing protein 10 [K06704; EC 3.4.24.81]
140903424: disintegrin and metalloproteinase domain-containing protein 10 [K06704; EC 3.4.24.81]
ADAM9 (140903715): disintegrin and metalloproteinase domain-containing protein 9 [K06834; EC 3.4.24.-]
140914974: disintegrin and metalloproteinase domain-containing protein 9 [K06834; EC 3.4.24.-]
PTPN11 (140898844): tyrosine-protein phosphatase non-receptor type 11 [K07293; EC 3.1.3.48]
140900148: tyrosine-protein phosphatase non-receptor type 11 [K07293; EC 3.1.3.48]
SLC2A1 (140900000): MFS transporter, SP family, solute carrier family 2 (facilitated glucose transporter), member 1 [K07299]
RAB14 (140899427): Ras-related protein Rab-14 [K07881]
RAB5A (140907467): Ras-related protein Rab-5A [K07887]
RAB5B (140901129): Ras-related protein Rab-5B [K07888]
RAB5C (140903806): Ras-related protein Rab-5C [K07889]
RAB7A (140914175): Ras-related protein Rab-7A [K07897; EC 3.6.5.2]
RAB7B (140901273): Ras-related protein Rab-7B [K07898]
RAB17 (140895891): Ras-related protein Rab-17 [K07909]
CALR (140900925): calreticulin [K08057]
CALR3 (140903364): calreticulin [K08057]
SLC16A1 (140901528): MFS transporter, MCT family, solute carrier family 16 (monocarboxylic acid transporters), member 1 [K08179]
HIF1A (140913462): hypoxia-inducible factor 1 alpha [K08268]
RXRA (140899188): retinoid X receptor alpha [K08524]
PPARG (140914452): peroxisome proliferator-activated receptor gamma [K08530]
NR1H3 (140912911): liver X receptor alpha [K08536]
CPT1C (140902117): carnitine O-palmitoyltransferase 1, liver isoform [K08765; EC 2.3.1.21]
CPT1A (140912531): carnitine O-palmitoyltransferase 1, liver isoform [K08765; EC 2.3.1.21]
ARNT (140902837): aryl hydrocarbon receptor nuclear translocator [K09097]
CEBPB (140897106): CCAAT/enhancer binding protein (C/EBP), beta [K10048]
CH25H (140915347): cholesterol 25-hydroxylase [K10223; EC 1.14.99.38]
PTGS2 (140915970): prostaglandin-endoperoxide synthase 2 [K11987; EC 1.14.99.1]
ELMO1 (140907300): engulfment and cell motility protein 1 [K12366]
140909031: serum/glucocorticoid-regulated kinase 1 [K13302; EC 2.7.11.1]
TGFB1 (140902054): transforming growth factor beta-1 [K13375]
DOCK1 (140914947): dedicator of cytokinesis protein 1 [K13708]
ATP8A2 (140910095): phospholipid-transporting ATPase [K14802; EC 7.6.2.1]
ATP8A1 (140910654): phospholipid-transporting ATPase [K14802; EC 7.6.2.1]
PLA2G6 (140903990): calcium-independent phospholipase A2 [K16343; EC 3.1.1.4]
THBS1 (140913099): thrombospondin 1 [K16857]
MFGE8 (140895039): lactadherin [K17253]
NFATC2 (140897088): nuclear factor of activated T-cells, cytoplasmic 2 [K17332]
NFATC3 (140896196): nuclear factor of activated T-cells, cytoplasmic 3 [K17333]
NFATC4 (140896645): nuclear factor of activated T-cells, cytoplasmic 4 [K17334]
DNMT3A (140908417): DNA (cytosine-5)-methyltransferase 3 [K17398; EC 2.1.1.37]
STAB2 (140903030): stabilin-2 [K19013]
STAB1 (140914496): stabilin-1 [K19020]
ANO5 (140912782): anoctamin-5 [K19480]
ANO3 (140912771): anoctamin-3 [K19498]
ANO4 (140904981): anoctamin-4 [K19499]
ANO6 (140905191): anoctamin-6 [K19500]
140900101: anoctamin-7 [K19501]
ANO7 (140917487): anoctamin-7 [K19501]
ANO9 (140912522): anoctamin-9 [K19503]
CPT1B (140905543): carnitine O-palmitoyltransferase 1, muscle isoform [K19523; EC 2.3.1.21]
TGFBRAP1 (140914132): vacuolar protein sorting-associated protein 3 [K20177]
VPS8 (140917428): vacuolar protein sorting-associated protein 8 [K20178]
VPS11 (140901578): vacuolar protein sorting-associated protein 11 [K20179]
140901580: vacuolar protein sorting-associated protein 11 [K20179]
VPS16 (140910934): vacuolar protein sorting-associated protein 16 [K20180]
VPS18 (140913061): vacuolar protein sorting-associated protein 18 [K20181]
VPS33A (140898843): vacuolar protein sorting-associated protein 33A [K20182]
VPS39 (140913032): Vam6/Vps39-like protein vacuolar protein sorting-associated protein 39 [K20183]
VPS41 (140907289): vacuolar protein sorting-associated protein 41 [K20184]
SLC66A1 (140900118): solute carrier family 66 (lysosomal lysine-arginine transporter), member 1 [K23678]
140917229: solute carrier family 66 (lysosomal lysine-arginine transporter), member 1 [K23678]
MEGF11 (140895104): multiple epidermal growth factor-like domains protein 10/11 [K24068]
MEGF10 (140911563): multiple epidermal growth factor-like domains protein 10/11 [K24068]
SCARF1 (140899775): scavenger receptor class F member 1 [K24318]
XKR9 (140906620): XK-related protein 9 [K26814]
ATP11A (140913516): phospholipid-transporting ATPase [K26934; EC 7.6.2.1]
ATP11C (140916730): phospholipid-transporting ATPase [K26934; EC 7.6.2.1]
ATP11B (140917134): phospholipid-transporting ATPase [K26934; EC 7.6.2.1]
CDC50B (140896187): cell cycle control protein 50 [K26935]
CDC50A (140908712): cell cycle control protein 50 [K26935]
140916472: T-cell immunoglobulin and mucin domain-containing protein 4 [K26936]

The pathway described above: Efferocytosis - Lepidochelys kempii (Atlantic ridley)
KEGG pathway lkp04148
Class: Cellular Processes > Transport and catabolism
